Arginine biosynthesis - Malassezia globosa
KEGG pathway mgl00220
Organism: Malassezia globosa (Eukaryotes > Fungi > Basidiomycetes > Malasseziomycetes)
Derived from the reference map by orthology, which does not show that the pathway is active here.
Class: Metabolism > Amino acid metabolism

[Ornithine biosynthesis, glutamate => ornithine (module M00028, complete in this genome)]
1) L-Glutamate => N-Acetyl-L-glutamate. Acetyl-CoA + L-Glutamate <=> CoA + N-Acetyl-L-glutamate (R00259, EC 2.3.1.1). Catalysed by amino-acid N-acetyltransferase: MGL_0667; glutamate N-acetyltransferase / amino-acid N-acetyltransferase: MGL_3505.
2) N-Acetyl-L-glutamate => N-Acetyl-L-glutamate 5-phosphate. ATP + N-Acetyl-L-glutamate <=> ADP + N-Acetyl-L-glutamate 5-phosphate (R02649, EC 2.7.2.8). Catalysed by N-acetyl-gamma-glutamyl-phosphate reductase / acetylglutamate kinase: MGL_0098.
3) N-Acetyl-L-glutamate 5-phosphate => N-Acetyl-L-glutamate 5-semialdehyde. N-Acetyl-L-glutamate 5-semialdehyde + Orthophosphate + NADP+ <=> N-Acetyl-L-glutamate 5-phosphate + NADPH + H+ (R03443, EC 1.2.1.38). Catalysed by N-acetyl-gamma-glutamyl-phosphate reductase / acetylglutamate kinase: MGL_0098.
4) N-Acetyl-L-glutamate 5-semialdehyde => N-Acetylornithine. N-Acetylornithine + 2-Oxoglutarate <=> N-Acetyl-L-glutamate 5-semialdehyde + L-Glutamate (R02283, EC 2.6.1.11). Catalysed by acetylornithine aminotransferase: MGL_2460.
5) N-Acetylornithine <=> L-Ornithine. N-Acetylornithine + L-Glutamate <=> L-Ornithine + N-Acetyl-L-glutamate (R02282, EC 2.3.1.35). Catalysed by glutamate N-acetyltransferase / amino-acid N-acetyltransferase: MGL_3505.

[Arginine biosynthesis, ornithine => arginine (module M00844, complete in this genome)]
1) Carbamoyl phosphate + L-Ornithine => L-Citrulline. Carbamoyl phosphate + L-Ornithine <=> Orthophosphate + L-Citrulline (R01398, EC 2.1.3.3). Catalysed by ornithine carbamoyltransferase: MGL_0720.
2) L-Citrulline + L-Aspartate => N-(L-Arginino)succinate. ATP + L-Citrulline + L-Aspartate <=> AMP + Diphosphate + N-(L-Arginino)succinate (R01954, EC 6.3.4.5). Catalysed by argininosuccinate synthase: MGL_1843.
3) N-(L-Arginino)succinate => L-Arginine + Fumarate. N-(L-Arginino)succinate <=> Fumarate + L-Arginine (R01086, EC 4.3.2.1). Catalysed by argininosuccinate lyase: MGL_3819.

[Ornithine-ammonia cycle (module M00978, partly present)]
1) Ammonia => L-Glutamine. ATP + L-Glutamate + Ammonia <=> ADP + Orthophosphate + L-Glutamine (R00253, EC 6.3.1.2). Catalysed by glutamine synthetase: MGL_0450.
2) L-Glutamine => Carbamoyl phosphate. 2 ATP + L-Glutamine + HCO3- + H2O <=> 2 ADP + Orthophosphate + L-Glutamate + Carbamoyl phosphate (R00575, EC 6.3.5.5). Catalysed by carbamoyl-phosphate synthase large subunit: MGL_1974; carbamoyl-phosphate synthase small subunit: MGL_1700; carbamoyl-phosphate synthase / aspartate carbamoyltransferase: MGL_1489.
3) Carbamoyl phosphate => L-Citrulline. Reaction R01398 (MGL_0720), as in step 1 of module M00844.
4) L-Citrulline => N-(L-Arginino)succinate. Reaction R01954 (MGL_1843), as in step 2 of module M00844.
5) N-(L-Arginino)succinate => L-Arginine. Reaction R01086 (MGL_3819), as in step 3 of module M00844.
6) L-Arginine => CO2 + Ammonia. Reaction R13308. No gene is listed for this step.

[Further reactions]
  L-Arginine => L-Ornithine + Urea. L-Arginine + H2O <=> L-Ornithine + Urea (R00551, EC 3.5.3.1). Catalysed by arginase: MGL_2111.
  L-Glutamate <=> Ammonia. L-Glutamate + NAD+ + H2O <=> 2-Oxoglutarate + Ammonia + NADH + H+ (R00243, EC 1.4.1.2). Catalysed by glutamate dehydrogenase: MGL_1189.
  L-Glutamine => Ammonia. L-Glutamine + H2O <=> L-Glutamate + Ammonia (R00256, EC 6.3.5.5). Catalysed by carbamoyl-phosphate synthase large subunit: MGL_1974; carbamoyl-phosphate synthase small subunit: MGL_1700; carbamoyl-phosphate synthase / aspartate carbamoyltransferase: MGL_1489.
  Urea => Ammonia + HCO3-. Urea + 2 H2O <=> HCO3- + 2 Ammonia (R13420, EC 3.5.1.5). Catalysed by urease: MGL_3929.
  2-Oxoglutarate => L-Glutamate. L-Alanine + 2-Oxoglutarate <=> Pyruvate + L-Glutamate (R00258, EC 2.6.1.2). Catalysed by alanine transaminase: MGL_3609.
  2-Oxoglutarate => L-Glutamate. L-Aspartate + 2-Oxoglutarate <=> Oxaloacetate + L-Glutamate (R00355, EC 2.6.1.1). Catalysed by aspartate aminotransferase, cytoplasmic: MGL_3528; aspartate aminotransferase, mitochondrial: MGL_0869.

[Compounds on the reference map, across all species]
CO2; Ammonia; L-Glutamate; 2-Oxoglutarate; L-Aspartate; L-Arginine; L-Glutamine; L-Ornithine; Urea; Fumarate; Carbamoyl phosphate; L-Citrulline; N-Acetylornithine; N-Acetyl-L-glutamate; Urea-1-carboxylate; N-Acetyl-L-glutamate 5-semialdehyde; N-(L-Arginino)succinate; N-Acetyl-L-glutamate 5-phosphate; N-Acetyl-L-citrulline; LysW-L-glutamate; LysW-L-glutamyl 5-phosphate; LysW-L-glutamate 5-semialdehyde; LysW-L-ornithine

[Modules complete in this genome]
  Ornithine biosynthesis, glutamate => ornithine (M00028)
  Arginine biosynthesis, ornithine => arginine (M00844)

[Related pathways]
  Citrate cycle (TCA cycle); Pyrimidine metabolism; Alanine, aspartate and glutamate metabolism; Arginine and proline metabolism; D-Amino acid metabolism; Nitrogen metabolism
